Organism: Aspergillus fischeri NRRL 181. Proteins placed by automatic annotation (unreviewed entries).

Sub-pathway: L-ornithine and urea from L-arginine
Step 1 of 1: arginase (EC 3.5.3.1). Genes: NFIA_065870 (A1D6S9)
  L-arginine + H2O = urea + L-ornithine [RHEA:20569]

Pathway: urea cycle (nitrogen metabolism) in Aspergillus fischeri NRRL 181.
